Guanine degradation in Veillonella dispar ATCC 17748

Class: Purine metabolism. Proteins placed by automatic annotation (unreviewed entries).

Sub-pathway: xanthine from guanine
Step 1 of 1: guanine deaminase (EC 3.5.4.3). Genes: guaD (VEIDISOL_01529, C4FRJ1)
  guanine + H2O + H(+) = xanthine + NH4(+) [RHEA:14665]
